EMBL GEMs Mycobacterium brisbanense JCM15654: Citric Acid Cycle
Organism: Mycobacterium brisbanense JCM15654
16 reactions and 27 genes.
The model file names no subsystems; reactions are grouped by the subsystem or pathway that their identifiers have in BiGG, VMH, KEGG or MetaCyc, so a group may be only a fragment of its pathway.

reaction | equation | compartment | EC | gene rule | PMID
Oxoglutarate dehydrogenase (dihydrolipoamide S-succinyltransferase) | Coenzyme A + S Succinyldihydrolipoamide → Succinyl-CoA + Dihydrolipoamide | cytosol | 2.3.1.61 | WP_062829863.1 or WP_062832494.1 | -
Succinyl-CoA synthetase (ADP-forming) | ATP + Coenzyme A + Succinate ⇌ ADP + Phosphate + Succinyl-CoA | cytosol | 6.2.1.5 | WP_029372565.1 and WP_062827501.1 | -
FRD | Flavin adenine dinucleotide reduced + Fumarate → Flavin adenine dinucleotide oxidized + Succinate | cytosol | 1.3.5.1 | WP_062827567.1 and WP_062827568.1 and WP_062827569.1 and WP_062827570.1 | -
Fumarate reductase | 2-Demethylmenaquinol 8 + Fumarate → 2-Demethylmenaquinone 8 + Succinate | cytosol | 1.3.99.1 | (WP_029370979.1 and WP_029370980.1 and WP_062830213.1 and WP_072278508.1) or (WP_029370980.1 and WP_062830213.1 and WP_062832378.1 and WP_072278508.1) or (WP_029370980.1 and WP_062830213.1 and WP_062832379.1 and WP_072278508.1) | -
Fumarase | Fumarate + H2O ⇌ L-Malate | cytosol | 4.2.1.2 | WP_029366378.1 or WP_062831757.1 | -
Malate dehydrogenase (ubiquinone 8 as acceptor) | L-Malate + Ubiquinone-8 → Oxaloacetate + Ubiquinol-8 | cytosol | - | WP_062828912.1 | -
Citrate synthase | Acetyl-CoA + H2O + Oxaloacetate → Citrate + Coenzyme A + H+ | cytosol | 2.3.3.3 | WP_062827614.1 or WP_062827617.1 or WP_062829956.1 | -
Aconitase | Citrate ⇌ Isocitrate | cytosol | 4.2.1.3 | WP_029371254.1 | -
Aconitase (half-reaction B, Isocitrate hydro-lyase) | Cis-Aconitate + H2O ⇌ Isocitrate | cytosol | 4.2.1.3 | WP_062831387.1 | -
Isocitrate dehydrogenase (NADP) | Isocitrate + Nicotinamide adenine dinucleotide phosphate ⇌ 2-Oxoglutarate + CO2 + Nicotinamide adenine dinucleotide phosphate - reduced | cytosol | 1.1.1.42 | WP_062829472.1 or WP_062830188.1 | -
2 oxoglutarate decarboxylase | 2-Oxoglutarate + H+ → CO2 + Succinic semialdehyde | cytosol | 4.1.1.71 | WP_062827322.1 | -
Aconitase (half-reaction A, Citrate hydro-lyase) | Citrate ⇌ Cis-Aconitate + H2O | cytosol | 4.2.1.3 | WP_062831387.1 | -
Citrate lyase | Citrate → Acetate + Oxaloacetate | cytosol | 4.1.3.6 | WP_062832272.1 | -
Malate dehydrogenase (menaquinone 8 as acceptor) | L-Malate + Menaquinone 8 → Menaquinol 8 + Oxaloacetate | cytosol | - | WP_062828912.1 | -
Fumarate reductase | Fumarate + Menaquinol 8 → Menaquinone 8 + Succinate | cytosol | - | (WP_029370979.1 and WP_029370980.1 and WP_062830213.1 and WP_072278508.1) or (WP_029370980.1 and WP_062830213.1 and WP_062832378.1 and WP_072278508.1) or (WP_029370980.1 and WP_062830213.1 and WP_062832379.1 and WP_072278508.1) | -
Succinate dehydrogenase | Flavin adenine dinucleotide reduced + Fumarate → Flavin adenine dinucleotide oxidized + Succinate | cytosol | 1.3.5.1 | WP_062830183.1 or (WP_029370979.1 and WP_029370980.1 and WP_062830213.1 and WP_072278508.1) or (WP_029370980.1 and WP_062830213.1 and WP_062832378.1 and WP_072278508.1) or (WP_029370980.1 and WP_062830213.1 and WP_062832379.1 and WP_072278508.1) | -

Genes: WP_029371254.1, WP_062831387.1, WP_062829863.1, WP_062832494.1, WP_062832272.1, WP_062827614.1, WP_062827617.1, WP_062829956.1, WP_062827567.1, WP_062827568.1, WP_062827569.1, WP_062827570.1, WP_029370979.1, WP_029370980.1, WP_062830213.1, WP_072278508.1, WP_062832378.1, WP_062832379.1, WP_029366378.1, WP_062831757.1, WP_062829472.1, WP_062830188.1, WP_062828912.1, WP_062827322.1, WP_062830183.1, WP_029372565.1, WP_062827501.1